One subsystem of AGORA2 Acinetobacter guillouiae MSP4 18, a genome-scale metabolic model of Acinetobacter guillouiae MSP4 18, version 2.01: 3 reactions and 3 genes.

1. salicylate,NADH:oxygen oxidoreductase, EC 1.14.13.1
   4-Hydroxymethylsalicylate + 2 H+ + NADH + O2 → 4-Hydroxymethylcatechol + CO2 + H2O + NAD+  (cytosol)
   Genes: L291_RS10635 or L291_RS10865 or L291_RS04650

2. salicylate,NADH:oxygen oxidoreductase, EC 1.14.13.1
   2 H+ + m-Cresotic acid + NADH + O2 → 4-Methylcatechol + CO2 + H2O + NAD+  (cytosol)
   Genes: L291_RS10635 or L291_RS10865 or L291_RS04650

3. salicylate,NADH:oxygen oxidoreductase, EC 1.14.13.1
   3-Methylsalicylate + 2 H+ + NADH + O2 → 3-Methylcatechol + CO2 + H2O + NAD+  (cytosol)
   Genes: L291_RS10865 or L291_RS04650 or L291_RS10635

Subsystem: Naphthalene degradation